Organism: Oryza alta
Source: MapMan bin assignment (PLAZA 5.0)

Genes assigned to this bin (2):
- GWHGAZTO080929
- GWHGAZTO031230

MapMan bin: RNA biosynthesis > transcriptional regulation > transcription factor (LFY)
Identifier: 15.5.38
Parent bin: RNA biosynthesis > transcriptional regulation
